Sulfur relay system - Alternaria dauci
KEGG pathway adac04122
Organism: Alternaria dauci (Eukaryotes > Fungi > Ascomycetes > Dothideomycetes)
The steps and any description are KEGG's general ones. This genome's genes are matched to them by orthology.
Class: Genetic Information Processing > Folding, sorting and degradation

[Interactions and regulation (reference wiring, genes placed by orthology)]
- ACET3X_003457 activates ACET3X_004998.
- ACET3X_004998 activates ACET3X_006707.
- ACET3X_003574 activates ACET3X_004301.
- ACET3X_003457 activates ACET3X_006707.
- ACET3X_003450 activates ACET3X_006707 and ACET3X_009205.

[Genes]
- ACET3X_004998 (96085320): thiosulfate/3-mercaptopyruvate sulfurtransferase [K01011; EC 2.8.1.1, 2.8.1.2]
- ACET3X_003457 (96083779): cysteine desulfurase [K04487; EC 2.8.1.7]
- ACET3X_006707 (96087029): adenylyltransferase and sulfurtransferase [K11996; EC 2.7.7.80, 2.8.1.11]
- ACET3X_003450 (96083772): ubiquitin related modifier 1 [K12161]
- ACET3X_003574 (96083896): cytoplasmic tRNA 2-thiolation protein 1 [K14168; EC 2.7.7.-]
- ACET3X_004301 (96084623): cytoplasmic tRNA 2-thiolation protein 2 [K14169]
- ACET3X_009205 (96089527): alkyl hydroperoxide reductase 1 [K14171; EC 1.11.1.24]
